A KEGG organism pathway
Organism: Tropicibacter oceani (Prokaryotes > Bacteria > Alphaproteobacteria > Tropicibacter)
Derived from the reference map by orthology, which does not show that the pathway is active here.

Reaction sequence 1 (genes listed for only part of it)
1) Palmitoyl-CoA => trans-Hexadec-2-enoyl-CoA. Palmitoyl-CoA + FAD <=> trans-Hexadec-2-enoyl-CoA + FADH2 (R01279, EC 1.3.8.7). Catalysed by acyl-CoA dehydrogenase: QF118_08970, QF118_10380, QF118_18550.
2) trans-Hexadec-2-enoyl-CoA <=> (S)-3-Hydroxyhexadecanoyl-CoA. (S)-3-Hydroxyhexadecanoyl-CoA <=> trans-Hexadec-2-enoyl-CoA + H2O (R04738, EC 4.2.1.17). Catalysed by 3-hydroxyacyl-CoA dehydrogenase / enoyl-CoA hydratase / 3-hydroxybutyryl-CoA epimerase: QF118_08940.
3) (S)-3-Hydroxyhexadecanoyl-CoA <=> 3-Oxopalmitoyl-CoA. (S)-3-Hydroxyhexadecanoyl-CoA + NAD+ <=> 3-Oxopalmitoyl-CoA + NADH + H+ (R04737, EC 1.1.1.35). Catalysed by 3-hydroxyacyl-CoA dehydrogenase / enoyl-CoA hydratase / 3-hydroxybutyryl-CoA epimerase: QF118_08940; 3-hydroxyacyl-CoA dehydrogenase: QF118_10520, QF118_17970.
4) 3-Oxopalmitoyl-CoA <=> Tetradecanoyl-CoA + Acetyl-CoA. Reaction R03991. No gene is listed for this step.
5) Tetradecanoyl-CoA => trans-Tetradec-2-enoyl-CoA. Tetradecanoyl-CoA + FAD <=> trans-Tetradec-2-enoyl-CoA + FADH2 (R03990, EC 1.3.8.7). Catalysed by acyl-CoA dehydrogenase: QF118_08970, QF118_10380, QF118_18550.
6) trans-Tetradec-2-enoyl-CoA <=> (S)-3-Hydroxytetradecanoyl-CoA. (S)-3-Hydroxytetradecanoyl-CoA <=> trans-Tetradec-2-enoyl-CoA + H2O (R04740, EC 4.2.1.17). Catalysed by 3-hydroxyacyl-CoA dehydrogenase / enoyl-CoA hydratase / 3-hydroxybutyryl-CoA epimerase: QF118_08940.
7) (S)-3-Hydroxytetradecanoyl-CoA <=> 3-Oxotetradecanoyl-CoA. (S)-3-Hydroxytetradecanoyl-CoA + NAD+ <=> 3-Oxotetradecanoyl-CoA + NADH (R04739, EC 1.1.1.35). Catalysed by 3-hydroxyacyl-CoA dehydrogenase / enoyl-CoA hydratase / 3-hydroxybutyryl-CoA epimerase: QF118_08940; 3-hydroxyacyl-CoA dehydrogenase: QF118_10520, QF118_17970.
8) 3-Oxotetradecanoyl-CoA <=> Lauroyl-CoA + Acetyl-CoA. Reaction R03858. No gene is listed for this step.
9) Lauroyl-CoA => 2-trans-Dodecenoyl-CoA. Lauroyl-CoA + FAD <=> 2-trans-Dodecenoyl-CoA + FADH2 (R03857, EC 1.3.8.7). Catalysed by acyl-CoA dehydrogenase: QF118_08970, QF118_10380, QF118_18550.
10) 2-trans-Dodecenoyl-CoA <=> (S)-3-Hydroxydodecanoyl-CoA. (S)-3-Hydroxydodecanoyl-CoA <=> 2-trans-Dodecenoyl-CoA + H2O (R04170, EC 4.2.1.17). Catalysed by 3-hydroxyacyl-CoA dehydrogenase / enoyl-CoA hydratase / 3-hydroxybutyryl-CoA epimerase: QF118_08940.
11) (S)-3-Hydroxydodecanoyl-CoA <=> 3-Oxododecanoyl-CoA. (S)-3-Hydroxydodecanoyl-CoA + NAD+ <=> 3-Oxododecanoyl-CoA + NADH + H+ (R04741, EC 1.1.1.35). Catalysed by 3-hydroxyacyl-CoA dehydrogenase / enoyl-CoA hydratase / 3-hydroxybutyryl-CoA epimerase: QF118_08940; 3-hydroxyacyl-CoA dehydrogenase: QF118_10520, QF118_17970.
12) 3-Oxododecanoyl-CoA <=> Decanoyl-CoA + Acetyl-CoA. Reaction R04742. No gene is listed for this step.
13) Decanoyl-CoA => trans-Dec-2-enoyl-CoA. Decanoyl-CoA + FAD <=> trans-Dec-2-enoyl-CoA + FADH2 (R04754, EC 1.3.8.7). Catalysed by acyl-CoA dehydrogenase: QF118_08970, QF118_10380, QF118_18550.
14) trans-Dec-2-enoyl-CoA <=> (S)-Hydroxydecanoyl-CoA. (S)-Hydroxydecanoyl-CoA <=> trans-Dec-2-enoyl-CoA + H2O (R04744, EC 4.2.1.17). Catalysed by 3-hydroxyacyl-CoA dehydrogenase / enoyl-CoA hydratase / 3-hydroxybutyryl-CoA epimerase: QF118_08940.
15) (S)-Hydroxydecanoyl-CoA <=> 3-Oxodecanoyl-CoA. (S)-Hydroxydecanoyl-CoA + NAD+ <=> 3-Oxodecanoyl-CoA + NADH + H+ (R04743, EC 1.1.1.35). Catalysed by 3-hydroxyacyl-CoA dehydrogenase: QF118_10520, QF118_17970.
16) 3-Oxodecanoyl-CoA <=> Octanoyl-CoA + Acetyl-CoA. Reaction R03778. No gene is listed for this step.
17) Octanoyl-CoA => trans-Oct-2-enoyl-CoA. Octanoyl-CoA + FAD <=> trans-Oct-2-enoyl-CoA + FADH2 (R03777, EC 1.3.8.7). Catalysed by acyl-CoA dehydrogenase: QF118_08970, QF118_10380, QF118_18550.
18) trans-Oct-2-enoyl-CoA <=> (S)-3-Hydroxyoctanoyl-CoA. (S)-3-Hydroxyoctanoyl-CoA <=> trans-Oct-2-enoyl-CoA + H2O (R04746, EC 4.2.1.17). Catalysed by 3-hydroxyacyl-CoA dehydrogenase / enoyl-CoA hydratase / 3-hydroxybutyryl-CoA epimerase: QF118_08940.
19) (S)-3-Hydroxyoctanoyl-CoA <=> 3-Oxooctanoyl-CoA. (S)-3-Hydroxyoctanoyl-CoA + NAD+ <=> 3-Oxooctanoyl-CoA + NADH + H+ (R04745, EC 1.1.1.35). Catalysed by 3-hydroxyacyl-CoA dehydrogenase / enoyl-CoA hydratase / 3-hydroxybutyryl-CoA epimerase: QF118_08940; 3-hydroxyacyl-CoA dehydrogenase: QF118_10520, QF118_17970.
20) 3-Oxooctanoyl-CoA <=> Hexanoyl-CoA + Acetyl-CoA. Reaction R04747. No gene is listed for this step.
21) Hexanoyl-CoA => trans-Hex-2-enoyl-CoA. Hexanoyl-CoA + FAD <=> trans-Hex-2-enoyl-CoA + FADH2 (R04751, EC 1.3.8.7). Catalysed by acyl-CoA dehydrogenase: QF118_08970, QF118_10380, QF118_18550.
22) trans-Hex-2-enoyl-CoA <=> (S)-Hydroxyhexanoyl-CoA. (S)-Hydroxyhexanoyl-CoA <=> trans-Hex-2-enoyl-CoA + H2O (R04749, EC 4.2.1.17). Catalysed by 3-hydroxyacyl-CoA dehydrogenase / enoyl-CoA hydratase / 3-hydroxybutyryl-CoA epimerase: QF118_08940.
23) (S)-Hydroxyhexanoyl-CoA <=> 3-Oxohexanoyl-CoA. (S)-Hydroxyhexanoyl-CoA + NAD+ <=> 3-Oxohexanoyl-CoA + NADH + H+ (R04748, EC 1.1.1.35). Catalysed by 3-hydroxyacyl-CoA dehydrogenase / enoyl-CoA hydratase / 3-hydroxybutyryl-CoA epimerase: QF118_08940; 3-hydroxyacyl-CoA dehydrogenase: QF118_10520, QF118_17970.
24) 3-Oxohexanoyl-CoA <=> Butanoyl-CoA + Acetyl-CoA. Acetyl-CoA + Butanoyl-CoA <=> CoA + 3-Oxohexanoyl-CoA (R01177, EC 2.3.1.9). Catalysed by acetyl-CoA C-acetyltransferase: QF118_00285, QF118_03955, QF118_04655, QF118_08960.
25) Butanoyl-CoA => Crotonoyl-CoA. Butanoyl-CoA + FAD <=> FADH2 + Crotonoyl-CoA (R01175, EC 1.3.8.7). Catalysed by acyl-CoA dehydrogenase: QF118_08970, QF118_10380, QF118_18550.
26) Crotonoyl-CoA <=> (S)-3-Hydroxybutanoyl-CoA. (S)-3-Hydroxybutanoyl-CoA <=> Crotonoyl-CoA + H2O (R03026, EC 4.2.1.17). Catalysed by 3-hydroxyacyl-CoA dehydrogenase / enoyl-CoA hydratase / 3-hydroxybutyryl-CoA epimerase: QF118_08940.
27) (S)-3-Hydroxybutanoyl-CoA <=> Acetoacetyl-CoA. (S)-3-Hydroxybutanoyl-CoA + NAD+ <=> Acetoacetyl-CoA + NADH + H+ (R01975, EC 1.1.1.35). Catalysed by 3-hydroxyacyl-CoA dehydrogenase / enoyl-CoA hydratase / 3-hydroxybutyryl-CoA epimerase: QF118_08940; 3-hydroxyacyl-CoA dehydrogenase: QF118_10520, QF118_17970.
28) Acetoacetyl-CoA <=> Acetyl-CoA. 2 Acetyl-CoA <=> CoA + Acetoacetyl-CoA (R00238, EC 2.3.1.9). Catalysed by acetyl-CoA C-acetyltransferase: QF118_00285, QF118_03955, QF118_04655, QF118_08960.

Further reactions
Hexadecanoic acid <=> Palmitoyl-CoA. ATP + Hexadecanoic acid + CoA <=> AMP + Palmitoyl-CoA + Diphosphate (R01280, EC 6.2.1.3). Catalysed by long-chain-fatty-acid---CoA ligase: QF118_00550.
(S)-3-Hydroxybutanoyl-CoA <=> (R)-3-Hydroxybutanoyl-CoA (R03276, EC 5.1.2.3). Catalysed by 3-hydroxyacyl-CoA dehydrogenase / enoyl-CoA hydratase / 3-hydroxybutyryl-CoA epimerase: QF118_08940.
Glutaryl-CoA => Crotonoyl-CoA. Glutaryl-CoA + FAD <=> FADH2 + Crotonoyl-CoA + CO2 (R02487, EC 1.3.8.6). Catalysed by glutaryl-CoA dehydrogenase: QF118_12885.
Primary alcohol <=> Aldehyde. Primary alcohol + NAD+ <=> Aldehyde + NADH + H+ (R00623, EC 1.1.1.1). Catalysed by S-(hydroxymethyl)glutathione dehydrogenase / alcohol dehydrogenase: QF118_01195.
Aldehyde <=> Fatty acid. Aldehyde + NAD+ + H2O <=> Fatty acid + NADH + H+ (R00631, EC 1.2.1.3). Catalysed by aldehyde dehydrogenase (NAD+): QF118_00245, QF118_02130, QF118_04765.
Fatty acid => omega-Hydroxy fatty acid. Fatty acid + Oxygen + 2 Reduced rubredoxin + 2 H+ <=> omega-Hydroxy fatty acid + 2 Oxidized rubredoxin + H2O (R01347, EC 1.14.15.3). Catalysed by alkane 1-monooxygenase: QF118_04945, QF118_09535.
Oxidized rubredoxin => Reduced rubredoxin. 2 Reduced rubredoxin + NAD+ + H+ <=> 2 Oxidized rubredoxin + NADH (R02000, EC 1.18.1.3). Catalysed by 3-phenylpropionate/trans-cinnamate dioxygenase ferredoxin reductase component: QF118_05015.
Reduced rubredoxin + Alkane => Primary alcohol + Oxidized rubredoxin. Alkane + 2 Reduced rubredoxin + Oxygen + 2 H+ <=> 2 Oxidized rubredoxin + Primary alcohol + H2O (R02281, EC 1.14.15.3). Catalysed by alkane 1-monooxygenase: QF118_04945, QF118_09535.

Name of this pathway: Fatty acid degradation - Tropicibacter oceani
KEGG pathway try00071
Class: Metabolism > Lipid metabolism

Modules complete in this genome
beta-Oxidation, acyl-CoA synthesis (M00086)
